RNA processing > RNA modification > pseudouridylation > tRNA pseudouridine synthase (TruD)
Lonicera japonica, MapMan bin assignment (PLAZA 5.0)

Identifier: 16.5.3.3
Parent bin: RNA processing > RNA modification > pseudouridylation

Genes assigned to this bin (1):
- Lj7C488G4
